Pathway: C5-Branched dibasic acid metabolism - Shewanella denitrificans
KEGG pathway sdn00660
Organism: Shewanella denitrificans (Prokaryotes > Bacteria > other Gammaproteobacteria > Shewanella)
Genes are placed on KEGG's reference pathway by orthology. The organism may not use every step.
Class: Metabolism > Carbohydrate metabolism

Isoleucine biosynthesis, pyruvate => 2-oxobutanoate (module M00535, partly present)
1) Pyruvate => (R)-2-Methylmalate. Reaction R07399. No gene is listed for this step.
2) (R)-2-Methylmalate <=> 2-Methylmaleate. (R)-2-Methylmalate <=> 2-Methylmaleate + H2O (R03896, EC 4.2.1.35). Catalysed by 3-isopropylmalate/(R)-2-methylmalate dehydratase large subunit: Sden_0336; 3-isopropylmalate/(R)-2-methylmalate dehydratase small subunit: Sden_0337.
3) 2-Methylmaleate <=> D-erythro-3-Methylmalate. 2-Methylmaleate + H2O <=> D-erythro-3-Methylmalate (R03898, EC 4.2.1.35). Catalysed by 3-isopropylmalate/(R)-2-methylmalate dehydratase large subunit: Sden_0336; 3-isopropylmalate/(R)-2-methylmalate dehydratase small subunit: Sden_0337.
4) D-erythro-3-Methylmalate <=> 2-Oxobutanoate. 2-Oxobutanoate + CO2 + NADH + H+ <=> D-erythro-3-Methylmalate + NAD+ (R00994, EC 1.1.1.85). Catalysed by 3-isopropylmalate dehydrogenase: Sden_0335.

Further reactions
Pyruvate => (S)-2-Acetolactate. (S)-2-Acetolactate + CO2 <=> 2 Pyruvate (R00226, EC 2.2.1.6). Catalysed by acetolactate synthase I/II/III large subunit: Sden_2122, Sden_3414; acetolactate synthase I/III small subunit: Sden_2123; acetolactate synthase II small subunit: Sden_3413.
Itaconate <=> Itaconyl-CoA. ATP + Itaconate + CoA <=> ADP + Orthophosphate + Itaconyl-CoA (R02404, EC 6.2.1.5). Catalysed by succinyl-CoA synthetase alpha subunit: Sden_2180; succinyl-CoA synthetase beta subunit: Sden_2181.
